NAD(+) biosynthesis in Mycolicibacterium pulveris

Class: Cofactor biosynthesis. Proteins placed by automatic annotation (unreviewed entries).

Sub-pathway: iminoaspartate from L-aspartate (oxidase route)
Step 1 of 1: L-aspartate oxidase (EC 1.4.3.16). Genes: nadB (MPUL_50280, A0A7I7USD0)
  L-aspartate + O2 = iminosuccinate + H2O2 [RHEA:25876]

Sub-pathway: nicotinate D-ribonucleotide from nicotinate
Step 1 of 1: nicotinate phosphoribosyltransferase (EC 6.3.4.21). Genes: pncB (MPUL_37970, A0A7I7UPZ3)
  5-phospho-alpha-D-ribose 1-diphosphate + nicotinate + ATP + H2O = nicotinate beta-D-ribonucleotide + ADP + phosphate + diphosphate [RHEA:36163]

Sub-pathway: nicotinate D-ribonucleotide from quinolinate
Step 1 of 1: nicotinate-nucleotide diphosphorylase (carboxylating) (EC 2.4.2.19). Genes: nadC (MPUL_50270, A0A7I7UTC0)
  nicotinate beta-D-ribonucleotide + CO2 + diphosphate = quinolinate + 5-phospho-alpha-D-ribose 1-diphosphate + 2 H(+) [RHEA:12733]

Sub-pathway: deamido-NAD(+) from nicotinate D-ribonucleotide
Step 1 of 1: nicotinate-nucleotide adenylyltransferase (EC 2.7.7.18). Genes: nadD (MPUL_40990, A0A7I7UQ59)
  nicotinate beta-D-ribonucleotide + ATP + H(+) = deamido-NAD(+) + diphosphate [RHEA:22860]

Sub-pathway: NAD(+) from deamido-NAD(+) (L-Gln route)
Step 1 of 1: NAD(+) synthase (glutamine-hydrolyzing) (EC 6.3.5.1). Genes: nadE (MPUL_40880, A0A7I7UPH0)
  deamido-NAD(+) + L-glutamine + ATP + H2O = L-glutamate + AMP + diphosphate + NAD(+) + H(+) [RHEA:24384]

Not placed at a step:
Other members. Genes: nadA (MPUL_50290, A0A7I7USW9)
